A KEGG organism pathway
Organism: Nostocales cyanobacterium HT-58-2 (Prokaryotes > Bacteria > Cyanobacteriota > unclassified Nostocales)
Genes are placed on KEGG's reference pathway by orthology. The organism may not use every step.

[Reactions]
- epsilon-Caprolactone => 6-Hydroxyhexanoic acid. epsilon-Caprolactone + H2O <=> 6-Hydroxyhexanoic acid (R03751, EC 3.1.1.17). Catalysed by gluconolactonase: BZZ01_06710.
- Cyclohexyl isocyanide => N-Cyclohexylformamide. N-Cyclohexylformamide <=> Cyclohexyl isocyanide + H2O (R05771, EC 4.2.1.103). Catalysed by cyclohexyl-isocyanide hydratase: BZZ01_19525.

This pathway is Caprolactam degradation - Nostocales cyanobacterium HT-58-2.
KEGG pathway ncn00930
Class: Metabolism > Xenobiotics biodegradation and metabolism
